Type X secretion system in Sandaracinus amylolyticus DSM 53668

Genome GCF_000737325.1 (Myxococcota); 1 of 6 orthologous groups present.

- ChiX, Type X secretion system peptidoglycan hydrolase component ChiX (COG6078): DB32_RS34475 (WP_053236912.1, 242 aa)
Not found in this genome: ChiW (COG6077), ChiY (COG6079), ChiZ (COG6080), LydA (COG6081), ZliS (COG3926)
